Bacterial cellulose biosynthesis in Simplicispira suum

Class: Glycan metabolism. Proteins placed by automatic annotation (unreviewed entries).

Other members. Genes: C6571_11450 (A0A2S0N0Z2)
